# Pyrimidine metabolism - Rouxiella chamberiensis
KEGG pathway rcb00240
Organism: Rouxiella chamberiensis (Prokaryotes > Bacteria > Enterobacteria > Rouxiella)
Projected from a reference pathway through KEGG orthologs, so not all of it need apply to this organism.
Class: Metabolism > Nucleotide metabolism

## De novo pyrimidine biosynthesis, glutamine (+ PRPP) => UMP (module M00051, complete in this genome)
1. L-Glutamine => Carbamoyl phosphate. 2 ATP + L-Glutamine + HCO3- + H2O <=> 2 ADP + Orthophosphate + L-Glutamate + Carbamoyl phosphate (R00575, EC 6.3.5.5). Catalysed by carbamoyl-phosphate synthase large subunit: carB (O1V66_14585); carbamoyl-phosphate synthase small subunit: carA (O1V66_14590).
2. Carbamoyl phosphate => N-Carbamoyl-L-aspartate. Carbamoyl phosphate + L-Aspartate <=> Orthophosphate + N-Carbamoyl-L-aspartate (R01397, EC 2.1.3.2). Catalysed by aspartate carbamoyltransferase catalytic subunit: pyrB (O1V66_14970); aspartate carbamoyltransferase regulatory subunit: pyrI (O1V66_14975).
3. N-Carbamoyl-L-aspartate <=> (S)-Dihydroorotate. (S)-Dihydroorotate + H2O <=> N-Carbamoyl-L-aspartate (R01993, EC 3.5.2.3). Catalysed by dihydroorotase: O1V66_15255.
4. (S)-Dihydroorotate <=> Orotate. (S)-Dihydroorotate + Quinone <=> Orotate + Hydroquinone (R01868, EC 1.3.5.2). Catalysed by dihydroorotate dehydrogenase: pyrD (O1V66_11060).
5. Orotate + 5-Phospho-alpha-D-ribose 1-diphosphate <=> Orotidine 5'-phosphate. Orotidine 5'-phosphate + Diphosphate <=> Orotate + 5-Phospho-alpha-D-ribose 1-diphosphate (R01870, EC 2.4.2.10). Catalysed by orotate phosphoribosyltransferase: pyrE (O1V66_16880).
6. Orotidine 5'-phosphate => UMP. Orotidine 5'-phosphate <=> UMP + CO2 (R00965, EC 4.1.1.23). Catalysed by orotidine-5'-phosphate decarboxylase: pyrF (O1V66_09205).

## Pyrimidine ribonucleotide biosynthesis, UMP => UDP/UTP,CDP/CTP (module M00052, complete in this genome)
1. UMP <=> UDP. ATP + UMP <=> ADP + UDP (R00158, EC 2.7.4.22). Catalysed by uridylate kinase: pyrH (O1V66_21540).
2. UDP <=> UTP. ATP + UDP <=> ADP + UTP (R00156, EC 2.7.4.6). Catalysed by nucleoside-diphosphate kinase: ndk (O1V66_00685).
3. UTP => CTP. ATP + UTP + Ammonia <=> ADP + Orthophosphate + CTP (R00571, EC 6.3.4.2). Catalysed by CTP synthase: pyrG (O1V66_14025). Alternatively: ATP + UTP + L-Glutamine + H2O <=> ADP + Orthophosphate + CTP + L-Glutamate (R00573, EC 6.3.4.2). Catalysed by CTP synthase: pyrG.
4. CTP <=> CDP. ATP + CDP <=> ADP + CTP (R00570, EC 2.7.4.6). Catalysed by nucleoside-diphosphate kinase: ndk.

## Deoxyribonucleotide biosynthesis, ADP/GDP/CDP/UDP => dATP/dGTP/dCTP/dUTP (module M00053, complete in this genome)
1. ADP => dADP. dADP + Thioredoxin disulfide + H2O <=> Thioredoxin + ADP (R02017, EC 1.17.4.1). Catalysed by ribonucleoside-diphosphate reductase alpha chain: nrdE (O1V66_13600), nrdA (O1V66_02255); ribonucleoside-diphosphate reductase beta chain: nrdF (O1V66_13605), nrdB (O1V66_02250).
2. dADP => dATP. ATP + dADP <=> ADP + dATP (R01137, EC 2.7.4.6). Catalysed by nucleoside-diphosphate kinase: ndk.
3. New starting compound: GDP => dGDP. dGDP + Thioredoxin disulfide + H2O <=> GDP + Thioredoxin (R02019, EC 1.17.4.1). Catalysed by ribonucleoside-diphosphate reductase alpha chain: nrdE, nrdA; ribonucleoside-diphosphate reductase beta chain: nrdF, nrdB.
4. dGDP => dGTP. ATP + dGDP <=> ADP + dGTP (R01857, EC 2.7.4.6). Catalysed by nucleoside-diphosphate kinase: ndk.
5. New starting compound: CDP => dCDP. dCDP + Thioredoxin disulfide + H2O <=> Thioredoxin + CDP (R02024, EC 1.17.4.1). Catalysed by ribonucleoside-diphosphate reductase alpha chain: nrdE, nrdA; ribonucleoside-diphosphate reductase beta chain: nrdF, nrdB.
6. dCDP <=> dCTP. ATP + dCDP <=> ADP + dCTP (R02326, EC 2.7.4.6). Catalysed by nucleoside-diphosphate kinase: ndk.
7. New starting compound: UDP => dUDP. dUDP + Thioredoxin disulfide + H2O <=> Thioredoxin + UDP (R02018, EC 1.17.4.1). Catalysed by ribonucleoside-diphosphate reductase alpha chain: nrdE, nrdA; ribonucleoside-diphosphate reductase beta chain: nrdF, nrdB.
8. dUDP <=> dUTP. ATP + dUDP <=> ADP + dUTP (R02331, EC 2.7.4.6). Catalysed by nucleoside-diphosphate kinase: ndk.

## Pyrimidine deoxyribonucleotide biosynthesis, UDP => dTTP (module M00938, partly present)
1. UDP => dUDP. Reaction R02018 (nrdE, nrdA, nrdF, nrdB), as in step 7 of module M00053.
2. dUDP <=> dUTP. Reaction R02331 (ndk), as in step 8 of module M00053.
3. dUTP => dUMP. Reaction R02100. No gene is listed for this step.
4. dUMP => dTMP. dUMP + 5,10-Methylenetetrahydrofolate <=> Dihydrofolate + dTMP (R02101, EC 2.1.1.45). Catalysed by thymidylate synthase: thyA (O1V66_21360).
5. dTMP => dTDP. ATP + dTMP <=> ADP + dTDP (R02094, EC 2.7.4.9). Catalysed by dTMP kinase: tmk (O1V66_10475).
6. dTDP <=> dTTP. ATP + dTDP <=> ADP + dTTP (R02093, EC 2.7.4.6). Catalysed by nucleoside-diphosphate kinase: ndk.

## Pyrimidine degradation, uracil => 3-hydroxypropanoate (module M00939, partly present)
1. Uracil => (Z)-3-Ureidoacrylate peracid. Uracil + Reduced FMN + Oxygen <=> (Z)-3-Ureidoacrylate peracid + FMN (R09936, EC 1.14.99.46). Catalysed by pyrimidine oxygenase: rutA (O1V66_10845); flavin reductase: rutF (O1V66_10870).
2. (Z)-3-Ureidoacrylate peracid => (Z)-3-Peroxyaminoacrylate. (Z)-3-Ureidoacrylate peracid + H2O <=> (Z)-3-Peroxyaminoacrylate + Carbamate (R09947, EC 3.5.1.110). Catalysed by ureidoacrylate peracid hydrolase: rutB (O1V66_10850).
3. (Z)-3-Peroxyaminoacrylate <=> Aminoacrylate (R09982). Catalysed by aminoacrylate peracid reductase: rutC (O1V66_10855).
4. Aminoacrylate => 3-Oxopropanoate. Reaction R09983. No gene is listed for this step.
5. 3-Oxopropanoate => 3-Hydroxypropanoate. 3-Hydroxypropanoate + NADP+ <=> 3-Oxopropanoate + NADPH + H+ (R09289, EC 1.1.1.-). Catalysed by 3-hydroxypropanoate dehydrogenase: O1V66_10865; 3-hydroxy acid dehydrogenase / malonic semialdehyde reductase: ydfG (O1V66_06805).

## Further reactions
  Uracil => UMP. UMP + Diphosphate <=> Uracil + 5-Phospho-alpha-D-ribose 1-diphosphate (R00966, EC 2.4.2.9). Catalysed by uracil phosphoribosyltransferase: upp (O1V66_00930).
  UMP => Uridine. UMP + H2O <=> Uridine + Orthophosphate (R00963, EC 3.1.3.5). Catalysed by 5'/3'-nucleotidase: surE (O1V66_13930).
  Uridine <=> Uracil. Uridine + Orthophosphate <=> Uracil + alpha-D-Ribose 1-phosphate (R01876, EC 2.4.2.3). Catalysed by uridine phosphorylase: udp (O1V66_16060).
  dUMP => dUDP. ATP + dUMP <=> ADP + dUDP (R02098, EC 2.7.4.9). Catalysed by dTMP kinase: tmk.
  dUMP => Deoxyuridine. dUMP + H2O <=> Deoxyuridine + Orthophosphate (R02102, EC 3.1.3.5, 3.1.3.89). Catalysed by 5'/3'-nucleotidase: surE; 5'-deoxynucleotidase: yfbR (O1V66_02135).
  Deoxyuridine => dUMP. ATP + Deoxyuridine <=> ADP + dUMP (R02099, EC 2.7.1.21). Catalysed by thymidine kinase: O1V66_09435.
  Deoxyuridine <=> Uracil. Deoxyuridine + Orthophosphate <=> Uracil + 2-Deoxy-D-ribose 1-phosphate (R02484, EC 2.4.2.3). Catalysed by uridine phosphorylase: udp.
  dTMP => Thymidine. dTMP + H2O <=> Thymidine + Orthophosphate (R01569, EC 3.1.3.5, 3.1.3.89). Catalysed by 5'/3'-nucleotidase: surE; 5'-deoxynucleotidase: yfbR.
  Thymidine => dTMP. ATP + Thymidine <=> ADP + dTMP (R01567, EC 2.7.1.21). Catalysed by thymidine kinase: O1V66_09435.
  dTTP => dTMP. dTTP + H2O <=> dTMP + Diphosphate (R11323, EC 3.6.1.-). Catalysed by nucleoside triphosphate pyrophosphatase: O1V66_15355.
  Ureidoacrylate => Aminoacrylate + Carbamate. Ureidoacrylate + H2O <=> Aminoacrylate + Carbamate (R09980, EC 3.5.1.110). Catalysed by ureidoacrylate peracid hydrolase: rutB.
  UTP => UMP. UTP + H2O <=> UMP + Diphosphate (R00662, EC 3.6.1.-). Catalysed by nucleoside triphosphate pyrophosphatase: O1V66_15355; UTP pyrophosphatase: O1V66_19840.
  CTP => CMP. CTP + H2O <=> CMP + Diphosphate (R00515, EC 3.6.1.65, 3.6.1.-). Catalysed by nucleoside triphosphate pyrophosphatase: O1V66_15355; (d)CTP diphosphatase: O1V66_05810.
  Cytosine => Uracil. Cytosine + H2O <=> Uracil + Ammonia (R00974, EC 3.5.4.1). Catalysed by cytosine/creatinine deaminase: O1V66_18720.
  CMP => Cytidine. CMP + H2O <=> Cytidine + Orthophosphate (R00511, EC 3.1.3.5). Catalysed by 5'/3'-nucleotidase: surE.
  CMP <=> CDP. ATP + CMP <=> ADP + CDP (R00512, EC 2.7.4.25). Catalysed by CMP/dCMP kinase: cmk (O1V66_11205).
  dCTP => dCMP. dCTP + H2O <=> dCMP + Diphosphate (R01668, EC 3.6.1.65). Catalysed by (d)CTP diphosphatase: O1V66_05810.
  dCMP => Deoxycytidine. dCMP + H2O <=> Deoxycytidine + Orthophosphate (R01664, EC 3.1.3.5, 3.1.3.89). Catalysed by 5'/3'-nucleotidase: surE; 5'-deoxynucleotidase: yfbR.
  dCMP <=> dCDP. ATP + dCMP <=> ADP + dCDP (R01665, EC 2.7.4.25). Catalysed by CMP/dCMP kinase: cmk.
  2'-Deoxy-5-hydroxymethylcytidine-5'-diphosphate => 2'-Deoxy-5-hydroxymethylcytidine-5'-triphosphate. 2'-Deoxy-5-hydroxymethylcytidine-5'-diphosphate + ATP <=> 2'-Deoxy-5-hydroxymethylcytidine-5'-triphosphate + ADP (R00139, EC 2.7.4.6). Catalysed by nucleoside-diphosphate kinase: ndk.
  Deoxycytidine => Deoxyuridine. Deoxycytidine + H2O <=> Deoxyuridine + Ammonia (R02485, EC 3.5.4.5). Catalysed by cytidine deaminase: cdd (O1V66_11385).
  dCTP => dUTP. dCTP + H2O <=> dUTP + Ammonia (R02325, EC 3.5.4.13). Catalysed by dCTP deaminase: dcd (O1V66_05845).
  Cytidine => Uridine. Cytidine + H2O <=> Uridine + Ammonia (R01878, EC 3.5.4.5). Catalysed by cytidine deaminase: cdd.
  5-Methylcytosine => Thymine. 5-Methylcytosine + H2O <=> Thymine + Ammonia (R01411, EC 3.5.4.1). Catalysed by cytosine/creatinine deaminase: O1V66_18720.
  2',3'-Cyclic UMP => 3'-UMP. 2',3'-Cyclic UMP + H2O <=> 3'-UMP (R03538, EC 3.1.4.16). Catalysed by 2',3'-cyclic-nucleotide 2'-phosphodiesterase / 3'-nucleotidase: O1V66_19455.
  3'-UMP => Uridine. 3'-UMP + H2O <=> Uridine + Orthophosphate (R01877, EC 3.1.3.6). Catalysed by 2',3'-cyclic-nucleotide 2'-phosphodiesterase / 3'-nucleotidase: O1V66_19455; 5'/3'-nucleotidase: surE.
  2',3'-Cyclic CMP => 3'-CMP. 2',3'-Cyclic CMP + H2O <=> 3'-CMP (R03929, EC 3.1.4.16). Catalysed by 2',3'-cyclic-nucleotide 2'-phosphodiesterase / 3'-nucleotidase: O1V66_19455.
  3'-CMP => Cytidine. 3'-CMP + H2O <=> Cytidine + Orthophosphate (R02370, EC 3.1.3.6). Catalysed by 2',3'-cyclic-nucleotide 2'-phosphodiesterase / 3'-nucleotidase: O1V66_19455; 5'/3'-nucleotidase: surE.

## Modules complete in this genome
  De novo pyrimidine biosynthesis, glutamine (+ PRPP) => UMP (M00051)
  Pyrimidine ribonucleotide biosynthesis, UMP => UDP/UTP,CDP/CTP (M00052)
  Deoxyribonucleotide biosynthesis, ADP/GDP/CDP/UDP => dATP/dGTP/dCTP/dUTP (M00053)
